Aromatic Compound degradation in Desulfobacca acetoxidans DSM 11109
Subsystem of EMBL GEMs Desulfobacca acetoxidans DSM 11109, a genome-scale metabolic model of Desulfobacca acetoxidans DSM 11109. It holds 6 reactions and 3 genes.
The model file names no subsystems; reactions are grouped by the subsystem or pathway that their identifiers have in BiGG, VMH, KEGG or MetaCyc, so a group may be only a fragment of its pathway.

1. Benzaldehyde dehydrogenase (BZDH), EC 1.2.1.29
   H2O + NAD+ + Benzaldehyde → 2 H+ + NADH + Benzoate  (cytosol)
   Genes: WP_013707429.1

2. Benzoate CoA ligase (BCOALIG), EC 6.2.1.25
   ATP + CoA + 4 H+ + Benzoate → AMP + Diphosphate + Benzoyl-CoA  (cytosol)
   Genes: WP_013706234.1

3. Succinyl:benzoate CoA transferase (SUCBZT1)
   4 H+ + Succinyl-CoA + Benzoate ⇌ Succinate + Benzoyl-CoA  (cytosol)
   Genes: WP_013707372.1

4. Succinyl:4-hydroxybenzoate CoA transferase (SUCBZT2)
   4-Hydroxybenzoate + Succinyl-CoA ⇌ Succinate + 4 hydroxybenoyl CoA  (cytosol)
   Genes: WP_013707372.1

5. VNDH 2 (VNDH_2), EC 1.2.1.64
   H2O + NAD+ + 4-Hydroxybenzaldehyde → 4-Hydroxybenzoate + 2 H+ + NADH  (cytosol)
   Genes: WP_013707429.1

6. 4-hydroxybenzoate--coenzyme A ligase (BCOALIG2), EC 6.2.1.27
   4-Hydroxybenzoate + ATP + CoA → AMP + Diphosphate + 4 hydroxybenoyl CoA  (cytosol)
   Genes: WP_013706234.1